Organism: Moniliophthora roreri MCA 2997. Proteins placed by automatic annotation (unreviewed entries).

Other members. Genes: Moror_3064 (V2X7B8)

Pathway: GDP-L-fucose biosynthesis via de novo pathway (nucleotide-sugar biosynthesis) in Moniliophthora roreri MCA 2997.
